L-tryptophan biosynthesis in Paenalicyclobacillus macrosporangiidus

Class: Amino-acid biosynthesis. Proteins placed by automatic annotation (unreviewed entries).

Sub-pathway: L-tryptophan from chorismate
Step 2 of 5: anthranilate phosphoribosyltransferase (EC 2.4.2.18). Genes: trpD (SAMN05421543_11910, A0A1I7KTI8)
  N-(5-phospho-beta-D-ribosyl)anthranilate + diphosphate = 5-phospho-alpha-D-ribose 1-diphosphate + anthranilate [RHEA:11768]
Step 3 of 5: phosphoribosylanthranilate isomerase (EC 5.3.1.24). Genes: trpF (SAMN05421543_11912, A0A1I7KTN3)
  N-(5-phospho-beta-D-ribosyl)anthranilate = 1-(2-carboxyphenylamino)-1-deoxy-D-ribulose 5-phosphate [RHEA:21540]
Step 4 of 5: indole-3-glycerol-phosphate synthase (EC 4.1.1.48). Genes: trpC (SAMN05421543_11911, A0A1I7KU01)
  1-(2-carboxyphenylamino)-1-deoxy-D-ribulose 5-phosphate + H(+) = (1S,2R)-1-C-(indol-3-yl)glycerol 3-phosphate + CO2 + H2O [RHEA:23476]
Step 5 of 5: tryptophan synthase (EC 4.2.1.20). Genes: trpB (SAMN05421543_11913, A0A1I7KTK8), trpA (SAMN05421543_11914, A0A1I7KTT5)
  (1S,2R)-1-C-(indol-3-yl)glycerol 3-phosphate + L-serine = D-glyceraldehyde 3-phosphate + L-tryptophan + H2O [RHEA:10532]
